Nitrate reduction (assimilation) in Paenibacillus oralis

Class: Nitrogen metabolism. Proteins placed by automatic annotation (unreviewed entries).

Other members. Genes: EHV15_06005 (A0A3P3TWP9), EHV15_28955 (A0A3P3UBV5)
